Protein export - Methanosarcina flavescens
KEGG pathway mfz03060
Organism: Methanosarcina flavescens (Prokaryotes > Archaea > Methanobacteriota > Methanosarcina)
Projected from a reference pathway through KEGG orthologs, so not all of it need apply to this organism.
Class: Genetic Information Processing > Folding, sorting and degradation

Genes:
secY (AOB57_010675): preprotein translocase subunit SecY [K03076]
AOB57_008915: preprotein translocase subunit SecD [K03072]
AOB57_008910: protein translocase subunit SecF [K03074]
AOB57_008110: signal recognition particle protein [K03106; EC 3.6.5.4]
ffs (AOB57_006795): signal recognition particle sRNA [K01983]
ftsY (AOB57_006235): signal recognition particle-docking protein FtsY [K03110]
AOB57_007065: protein translocase SEC61 complex subunit gamma [K07342]
AOB57_009335: signal recognition particle protein Srp19 [K03105]
tatA (AOB57_001000): twin-arginine translocase TatA/TatE family subunit [K03116]
tatA (AOB57_001005): twin-arginine translocase TatA/TatE family subunit [K03116]
tatC (AOB57_001010): twin-arginine translocase subunit TatC [K03118]
tatC (AOB57_001015): Sec-independent protein translocase TatC [K03118]
AOB57_008510: signal peptidase I [K13280; EC 3.4.21.89]
AOB57_010335: signal peptidase I [K13280; EC 3.4.21.89]
AOB57_010325: signal peptidase I [K13280; EC 3.4.21.89]
